Organism: Rattus norvegicus (translated from human by orthology)

Regulation collected from pathway and interaction resources:
1. Atg7 activates [this gene product] [AlzPathway, HINT, HPRD, SPIKE; PMID 15197469, 12482611, 20562859, 33961781, 11096062, 11890701, 9759731]
2. A6IHU9 acts on [this gene product] [ARN; PMID 23451179]
3. Tp63 (Tumor protein 63) acts on [this gene product] [ARN; PMID 22356768]
4. Foxp3 regulates transcription of [this gene product] [HTRIdb; PMID 20554955]
5. Binding partners, no direction known: A6JGD7 [SPIKE; PMID 20562859]; Cct2 [SPIKE; PMID 20562859]; Cct3 [SPIKE; PMID 20562859]; Cct7 [SPIKE; PMID 20562859]; Hat1 [SPIKE; PMID 20562859]; Map1b [SPIKE; PMID 20562859]; Mcmbp [SPIKE; PMID 20562859]; Rbbp7 [SPIKE; PMID 20562859]; Usp7 [SPIKE; PMID 20562859]

Target: Atg10
Identifier: A0A8I5Y513